One subsystem of AGORA2 Lachnospiraceae nov ERR1022436, a genome-scale metabolic model of Lachnospiraceae nov ERR1022436, version 2.01: 24 reactions and 25 genes.
Reactions are grouped by the subsystem they have in other AGORA2 strains.

1. alcohol dehydrogenase (ethanol), EC 1.1.1.1, 1.1.1.71
   Ethanol + NAD+ <=> Acetaldehyde + H+ + NADH  (cytoplasm)
   Genes: ERR1022436.contigs.RAST.CDS.885

2. Aldehyde Dehydrogenase (Acetaldehyde, NAD), EC 1.2.1.3, 1.2.1.5
   Acetaldehyde + H2O + NAD+ => Acetate + 2 H+ + NADH  (cytoplasm)
   Genes: ERR1022436.contigs.RAST.CDS.2779 or ERR1022436.contigs.RAST.CDS.1972

3. Enolase, EC 4.2.1.11
   D-Glycerate 2-phosphate <=> H2O + Phosphoenolpyruvate  (cytoplasm)
   Genes: ERR1022436.contigs.RAST.CDS.682

4. Pyruvate Kinase, EC 2.7.1.40
   ADP + H+ + Phosphoenolpyruvate => ATP + Pyruvate  (cytoplasm)
   Genes: ERR1022436.contigs.RAST.CDS.400

5. L-Lactate Dehydrogenase, EC 1.1.1.27
   L-lactate + NAD+ <=> H+ + NADH + Pyruvate  (cytoplasm)
   Genes: ERR1022436.contigs.RAST.CDS.2382

6. Pyruvate,phosphate dikinase., EC 2.7.9.1
   ATP + phosphate + Pyruvate => AMP + H+ + Phosphoenolpyruvate + Diphosphate  (cytoplasm)
   Genes: ERR1022436.contigs.RAST.CDS.3462

7. fructose-1-phosphate kinase, EC 2.7.1.56
   ATP + D-Fructose 1-phosphate => ADP + D-Fructose 1,6-bisphosphate + H+  (cytoplasm)
   Genes: ERR1022436.contigs.RAST.CDS.332 and unknown gene

8. Fructose-Bisphosphate Aldolase, EC 4.1.2.13
   D-Fructose 1,6-bisphosphate <=> Dihydroxyacetone phosphate + Glyceraldehyde 3-phosphate  (cytoplasm)
   Genes: ERR1022436.contigs.RAST.CDS.1228

9. Triose-Phosphate Isomerase, EC 5.3.1.1
   Dihydroxyacetone phosphate <=> Glyceraldehyde 3-phosphate  (cytoplasm)
   Genes: ERR1022436.contigs.RAST.CDS.2851

10. Glyceraldehyde-3-Phosphate Dehydrogenase, EC 1.2.1.12, 1.2.1.59
   Glyceraldehyde 3-phosphate + NAD+ + phosphate <=> 3-Phospho-D-glyceroyl phosphate + H+ + NADH  (cytoplasm)
   Genes: ERR1022436.contigs.RAST.CDS.2849

11. Acylphosphatase, EC 3.6.1.7
   3-Phospho-D-glyceroyl phosphate + H2O => 3-Phospho-D-glycerate + H+ + phosphate  (cytoplasm)
   Genes: ERR1022436.contigs.RAST.CDS.1307

12. Phosphoglycerate Kinase, EC 2.7.2.3
   3-Phospho-D-glycerate + ATP <=> 3-Phospho-D-glyceroyl phosphate + ADP  (cytoplasm)
   Genes: ERR1022436.contigs.RAST.CDS.2850

13. Phosphoglycerate Mutase, EC 5.4.2.1, 5.4.2.11, 5.4.2.12
   D-Glycerate 2-phosphate <=> 3-Phospho-D-glycerate  (cytoplasm)
   Genes: ERR1022436.contigs.RAST.CDS.1678

14. Fructose-Bisphosphatase, EC 3.1.3.11
   D-Fructose 1,6-bisphosphate + H2O => D-Fructose 6-phosphate + phosphate  (cytoplasm)
   Genes: ERR1022436.contigs.RAST.CDS.2622

15. beta-D-Glucose 6-phosphate ketol-isomerase, EC 5.3.1.9
   beta-D-glucose 6-phosphate <=> D-Fructose 6-phosphate  (cytoplasm)
   Genes: ERR1022436.contigs.RAST.CDS.2380

16. Phosphofructokinase, EC 2.7.1.11
   ATP + D-Fructose 6-phosphate => ADP + D-Fructose 1,6-bisphosphate + H+  (cytoplasm)
   Genes: ERR1022436.contigs.RAST.CDS.342 or ERR1022436.contigs.RAST.CDS.2307

17. Glucose-6-Phosphate Isomerase, EC 5.3.1.9
   D-Glucose 6-phosphate <=> D-Fructose 6-phosphate  (cytoplasm)
   Genes: ERR1022436.contigs.RAST.CDS.2380

18. aldose 1-epimerase (glucose), reversible, EC 5.1.3.3
   beta D-glucose <=> D-glucose  (cytoplasm)
   Genes: ERR1022436.contigs.RAST.CDS.2311

19. Hexokinase (D-Glucose:ATP), EC 2.7.1.1, 2.7.1.2
   ATP + D-glucose => ADP + D-Glucose 6-phosphate + H+  (cytoplasm)
   Genes: ERR1022436.contigs.RAST.CDS.1222 or ERR1022436.contigs.RAST.CDS.2227

20. alpha-D-Glucose 6-phosphate ketol-isomerase, EC 5.3.1.9
   D-Glucose 6-phosphate <=> beta-D-glucose 6-phosphate  (cytoplasm)
   Genes: ERR1022436.contigs.RAST.CDS.2380

21. glucose-1-phosphate adenylyltransferase, EC 2.7.7.27
   ATP + D-Glucose 1-phosphate + H+ => ADP alpha-D-glucoside(2-) + Diphosphate  (cytoplasm)
   Genes: (ERR1022436.contigs.RAST.CDS.1855 or ERR1022436.contigs.RAST.CDS.677 or ERR1022436.contigs.RAST.CDS.1856) and ERR1022436.contigs.RAST.CDS.676

22. ATPD-glucose 6-phosphotransferase, EC 2.7.1.1
   ATP + beta D-glucose => ADP + beta-D-glucose 6-phosphate + H+  (cytoplasm)
   Genes: ERR1022436.contigs.RAST.CDS.2227 or ERR1022436.contigs.RAST.CDS.1222

23. Phosphofructokinase, EC 2.7.1.11
   ATP + D-Tagatose 6-phosphate => ADP + H+ + D-Tagatose 1,6-biphosphate  (cytoplasm)
   Genes: (ERR1022436.contigs.RAST.CDS.332 and unknown gene) or ERR1022436.contigs.RAST.CDS.342 or ERR1022436.contigs.RAST.CDS.2307

24. D-Glyceraldehyde:NAD+ Oxidoreductase Ec:1.2.1.3
   D-Glyceraldehyde + H2O + NAD+ <=> D-glycerate + 2 H+ + NADH  (cytoplasm)
   Genes: ERR1022436.contigs.RAST.CDS.1972 or ERR1022436.contigs.RAST.CDS.2779

Genes: ERR1022436.contigs.RAST.CDS.1307, ERR1022436.contigs.RAST.CDS.885, ERR1022436.contigs.RAST.CDS.2779, ERR1022436.contigs.RAST.CDS.1972, ERR1022436.contigs.RAST.CDS.682, ERR1022436.contigs.RAST.CDS.1228, ERR1022436.contigs.RAST.CDS.2622, ERR1022436.contigs.RAST.CDS.332, ERR1022436.contigs.RAST.CDS.2380, ERR1022436.contigs.RAST.CDS.2311, ERR1022436.contigs.RAST.CDS.2849, ERR1022436.contigs.RAST.CDS.1855, ERR1022436.contigs.RAST.CDS.677, ERR1022436.contigs.RAST.CDS.1856, ERR1022436.contigs.RAST.CDS.676, ERR1022436.contigs.RAST.CDS.1222, ERR1022436.contigs.RAST.CDS.2227, ERR1022436.contigs.RAST.CDS.2382, ERR1022436.contigs.RAST.CDS.342, ERR1022436.contigs.RAST.CDS.2307, ERR1022436.contigs.RAST.CDS.2850, ERR1022436.contigs.RAST.CDS.1678, ERR1022436.contigs.RAST.CDS.3462, ERR1022436.contigs.RAST.CDS.400, ERR1022436.contigs.RAST.CDS.2851

Subsystem: Glycolysis/gluconeogenesis